Organism: Rhodovulum sulfidophilum DSM 1374, genome GCF_001633165.1 (Alphaproteobacteria); 5 of 5 orthologous groups of one pathway present.

- DeoD, Purine-nucleoside phosphorylase (COG0813; EC 2.4.2.1): A6W98_RS18665 (WP_042464203.1, 234 aa)
  (1) a purine D-ribonucleoside + phosphate = a purine nucleobase + alpha-D-ribose 1-phosphate. (2) a purine 2'-deoxy-D-ribonucleoside + phosphate = a purine nucleobase + 2-deoxy-alpha-D-ribose 1-phosphate
- XapA, Purine nucleoside phosphorylase (COG0005; EC 2.4.2.1): A6W98_RS13760 (WP_042462347.1, 290 aa)
  (1) a purine D-ribonucleoside + phosphate = a purine nucleobase + alpha-D-ribose 1-phosphate. (2) a purine 2'-deoxy-D-ribonucleoside + phosphate = a purine nucleobase + 2-deoxy-alpha-D-ribose 1-phosphate
- Apt, Adenine/guanine phosphoribosyltransferases (COG0503; EC 2.4.2.7): A6W98_RS13770 (WP_042462351.1, 179 aa)
  AMP + diphosphate = 5-phospho-alpha-D-ribose 1-diphosphate + adenine
- HptA, Hypoxanthine-guanine phosphoribosyltransferase (COG0634; EC 2.4.2.8): A6W98_RS12430 (WP_042461909.1, 179 aa)
  IMP + diphosphate = hypoxanthine + 5-phospho-alpha-D-ribose 1-diphosphate
- Hpt1, Hypoxanthine phosphoribosyltransferase (COG2236; EC  2.4.2.8;EC 2.4.2.22): A6W98_RS09470 (WP_042460763.1, 168 aa)
  IMP + diphosphate = hypoxanthine + 5-phospho-alpha-D-ribose 1-diphosphate; XMP + diphosphate = xanthine + 5-phospho-alpha-D-ribose 1-diphosphate

Pathway or system: Purine salvage.
